Malonyl-CoA biosynthesis in Cycloclasticus zancles 78-ME

Class: Lipid metabolism. Proteins placed by automatic annotation (unreviewed entries).

Sub-pathway: malonyl-CoA from acetyl-CoA
Step 1 of 1: biotin carboxylase (EC 6.3.4.14). Genes: accC (CYCME_0600, S5T548)
  N(6)-biotinyl-L-lysyl-[protein] + hydrogencarbonate + ATP = N(6)-carboxybiotinyl-L-lysyl-[protein] + ADP + phosphate + H(+) [RHEA:13501]
Step 1 of 1: acetyl-CoA carboxytransferase (EC 2.1.3.15). Genes: accD (CYCME_1514, S5T8A7), accA (CYCME_1572, S5TGC0)
  N(6)-carboxybiotinyl-L-lysyl-[protein] + acetyl-CoA = N(6)-biotinyl-L-lysyl-[protein] + malonyl-CoA [RHEA:54728]
